A KEGG organism pathway
Organism: Acipenser ruthenus (sterlet) (Eukaryotes > Animals > Fishes > other Actinopterygii)
Genes are placed on KEGG's reference pathway by orthology. The organism may not use every step.

Genes:
  cxcr4a (117402385): C-X-C chemokine receptor type 4a [K04189]
  117426295: C-X-C chemokine receptor type 4-like [K04189]
  117425197: uncharacterized protein LOC117425197 [K06454]
  117402121: CD209 antigen-like protein C isoform X1 [K06563]
  117402127: CD209 antigen-like protein C [K06563]
  117409847: C-type lectin domain family 4 member M-like [K06563]
  117409850: C-type lectin domain family 4 member M-like [K06563]
  117425236: CD209 antigen-like protein E [K06563]
  117965584: CD209 antigen-like [K06563]
  117965615: CD209 antigen-like protein C [K06563]
  117965620: CD209 antigen-like protein C [K06563]

The pathway described above: Virion - Human immunodeficiency virus - Acipenser ruthenus (sterlet)
KEGG pathway arut03260
Class: Genetic Information Processing > Information processing in viruses
